Type IVB secretion/DNA transfer system in Croceimicrobium hydrocarbonivorans A20-9

Genome GCF_014524565.1 (Bacteroidota); 1 of 7 orthologous groups present.

- DotG, Type IVB secretion/DNA transfer system protein DotG/IcmE, contains pentapeptide repeats (COG1357): H4K34_RS13850 (WP_210757984.1, 189 aa)
Not found in this genome: DotC (COG6034), DotD (COG6035), DotE (COG6036), DotF (COG6037), DotH (COG6038), DotN (COG6039)
